Organism: Faecalibacillus faecis. Proteins placed by automatic annotation (unreviewed entries).

Sub-pathway: IMP from 5-formamido-1-(5-phospho-D-ribosyl)imidazole-4-carboxamide
Step 1 of 1: IMP cyclohydrolase (EC 3.5.4.10); phosphoribosylaminoimidazolecarboxamide formyltransferase (EC 2.1.2.3). Genes: purH (C7U55_01955, A0A2T3G298)
  IMP + H2O = 5-formamido-1-(5-phospho-D-ribosyl)imidazole-4-carboxamide [RHEA:18445]
  (6R)-10-formyltetrahydrofolate + 5-amino-1-(5-phospho-beta-D-ribosyl)imidazole-4-carboxamide = 5-formamido-1-(5-phospho-D-ribosyl)imidazole-4-carboxamide + (6S)-5,6,7,8-tetrahydrofolate [RHEA:22192]

Sub-pathway: N(1)-(5-phospho-D-ribosyl)glycinamide from 5-phospho-alpha-D-ribose 1-diphosphate
Step 1 of 2: amidophosphoribosyltransferase (EC 2.4.2.14). Genes: C7U55_11435 (A0A2T3FPG6), purF (C7U55_03115, A0A2T3G2W0)
  5-phospho-beta-D-ribosylamine + L-glutamate + diphosphate = 5-phospho-alpha-D-ribose 1-diphosphate + L-glutamine + H2O [RHEA:14905]
Step 2 of 2: phosphoribosylamine--glycine ligase (EC 6.3.4.13). Genes: purD (C7U55_01960, A0A2T3G246)
  5-phospho-beta-D-ribosylamine + glycine + ATP = N(1)-(5-phospho-beta-D-ribosyl)glycinamide + ADP + phosphate + H(+) [RHEA:17453]

Sub-pathway: N(2)-formyl-N(1)-(5-phospho-D-ribosyl)glycinamide from N(1)-(5-phospho-D-ribosyl)glycinamide (10-formyl THF route)
Step 1 of 1: phosphoribosylglycinamide formyltransferase 1 (EC 2.1.2.2). Genes: purN (C7U55_01950, A0A2T3G202)
  N(1)-(5-phospho-beta-D-ribosyl)glycinamide + (6R)-10-formyltetrahydrofolate = N(2)-formyl-N(1)-(5-phospho-beta-D-ribosyl)glycinamide + (6S)-5,6,7,8-tetrahydrofolate + H(+) [RHEA:15053]

Sub-pathway: 5-amino-1-(5-phospho-D-ribosyl)imidazole from N(2)-formyl-N(1)-(5-phospho-D-ribosyl)glycinamide
Step 2 of 2: phosphoribosylformylglycinamidine cyclo-ligase (EC 6.3.3.1). Genes: purM (C7U55_01945, A0A2T3G219)
  2-formamido-N(1)-(5-O-phospho-beta-D-ribosyl)acetamidine + ATP = 5-amino-1-(5-phospho-beta-D-ribosyl)imidazole + ADP + phosphate + H(+) [RHEA:23032]

Sub-pathway: 5-amino-1-(5-phospho-D-ribosyl)imidazole-4-carboxylate from 5-amino-1-(5-phospho-D-ribosyl)imidazole (N5-CAIR route)
Step 2 of 2: 5-(carboxyamino)imidazole ribonucleotide mutase (EC 5.4.99.18). Genes: purE (C7U55_01935, A0A2T3G225)
  5-carboxyamino-1-(5-phospho-D-ribosyl)imidazole + H(+) = 5-amino-1-(5-phospho-D-ribosyl)imidazole-4-carboxylate [RHEA:13193]

Sub-pathway: 5-amino-1-(5-phospho-D-ribosyl)imidazole-4-carboxamide from 5-amino-1-(5-phospho-D-ribosyl)imidazole-4-carboxylate
Step 1 of 2: phosphoribosylaminoimidazolesuccinocarboxamide synthase (EC 6.3.2.6). Genes: purC (C7U55_01940, A0A2T3G218)
  5-amino-1-(5-phospho-D-ribosyl)imidazole-4-carboxylate + L-aspartate + ATP = (2S)-2-[5-amino-1-(5-phospho-beta-D-ribosyl)imidazole-4-carboxamido]succinate + ADP + phosphate + 2 H(+) [RHEA:22628]
Step 2 of 2: adenylosuccinate lyase (EC 4.3.2.2). Genes: C7U55_01970 (A0A2T3G204)
  N(6)-(1,2-dicarboxyethyl)-AMP = fumarate + AMP [RHEA:16853]
  (2S)-2-[5-amino-1-(5-phospho-beta-D-ribosyl)imidazole-4-carboxamido]succinate = 5-amino-1-(5-phospho-beta-D-ribosyl)imidazole-4-carboxamide + fumarate [RHEA:23920]

Pathway: IMP biosynthesis via de novo pathway (purine metabolism) in Faecalibacillus faecis.
